PpGpp biosynthesis in Sulfurifustis variabilis

Class: Purine metabolism. Proteins placed by automatic annotation (unreviewed entries).

Sub-pathway: ppGpp from GDP
Step 1 of 1: guanosine-3',5'-bis(diphosphate) 3'-diphosphatase (EC 3.1.7.2). Genes: SVA_2486 (A0A1B4VAX1), SVA_0095 (A0A1B4VCQ2)
  guanosine 3',5'-bis(diphosphate) + H2O = GDP + diphosphate + H(+) [RHEA:14253]
